Organism: Avicennia marina
Source: MapMan bin assignment (PLAZA 5.0)

Genes assigned to this bin (3):
- MSTRG.14540
- MSTRG.13063
- MSTRG.16110

MapMan bin: Protein biosynthesis > ribosome biogenesis > large ribosomal subunit (LSU) > LSU proteome > component RPL27
Identifier: 17.1.2.1.27
Parent bin: Protein biosynthesis > ribosome biogenesis > large ribosomal subunit (LSU) > LSU proteome
